DTMP biosynthesis via salvage pathway in Candidatus Pantoea soli

Class: Pyrimidine metabolism. Proteins placed by automatic annotation (unreviewed entries).

Sub-pathway: dTMP from thymine
Step 1 of 2: thymidine phosphorylase (EC 2.4.2.4); pyrimidine-nucleoside phosphorylase (EC 2.4.2.2). Genes: deoA (D8B20_14480, A0A518XHY0)
  thymidine + phosphate = 2-deoxy-alpha-D-ribose 1-phosphate + thymine [RHEA:16037]
